A KEGG organism pathway
Organism: Borrelia anserina (Prokaryotes > Bacteria > Spirochaetota > Borrelia)
Projected from a reference pathway through KEGG orthologs, so not all of it need apply to this organism.

[Reactions]
  Pyridoxal => Pyridoxal phosphate. ATP + Pyridoxal <=> ADP + Pyridoxal phosphate (R00174, EC 2.7.1.35). Catalysed by pyridoxine kinase: N187_03810.
  Pyridoxine => Pyridoxine phosphate. ATP + Pyridoxine <=> ADP + Pyridoxine phosphate (R01909, EC 2.7.1.35). Catalysed by pyridoxine kinase: N187_03810.
  Pyridoxamine => Pyridoxamine phosphate. ATP + Pyridoxamine <=> ADP + Pyridoxamine phosphate (R02493, EC 2.7.1.35). Catalysed by pyridoxine kinase: N187_03810.

Name of this pathway: Vitamin B6 metabolism - Borrelia anserina
KEGG pathway bane00750
Class: Metabolism > Metabolism of cofactors and vitamins
